One subsystem of AGORA2 Brachyspira aalborgi PC390II, a genome-scale metabolic model of Brachyspira aalborgi PC390II, version 2.01: 30 reactions and 14 genes.

1. 3-deoxy-D-manno-octulosonic-acid 8-phosphate synthease, reversible, EC 2.5.1.55
   D-Arabinose 5-phosphate + H2O + Phosphoenolpyruvate ⇌ 3-Deoxy-D-manno-octulosonate 8-phosphate + phosphate  (cytosol)
   Genes: Brachyspira_aalborgi_PC390II__.RAST.CDS.1452

2. 3-deoxy-manno-octulosonate-8-phosphatase, EC 3.1.3.45
   H2O + 3-Deoxy-D-manno-octulosonate 8-phosphate → 3-Deoxy-D-manno-2-octulosonate + phosphate  (cytosol)
   Genes: Brachyspira_aalborgi_PC390II__.RAST.CDS.842

3. 3-deoxy-manno-octulosonate cytidylyltransferase, EC 2.7.7.38
   CTP + 3-Deoxy-D-manno-2-octulosonate → CMP-3-deoxy-D-manno-octulosonate + Diphosphate  (cytosol)
   Genes: Brachyspira_aalborgi_PC390II__.RAST.CDS.1063

4. 3-deoxy-D-manno-octulosonic acid transferase, EC 2.4.99.13
   CMP-3-deoxy-D-manno-octulosonate + KDO-lipid IV(A) ⇌ CMP + H+ + KDO(2)-lipid IV(A)  (cytosol)
   Genes: Brachyspira_aalborgi_PC390II__.RAST.CDS.1933

5. Endotoxin Synthesis (lauroyl transferase), EC 2.3.1.-
   Dodecanoyl-ACP (n-C12:0ACP) + KDO(2)-lipid IV(A) → acyl carrier protein + KDO(2)-lipid IV(A) with laurate  (cytosol)
   Genes: Brachyspira_aalborgi_PC390II__.RAST.CDS.2359

6. Endotoxin Synthesis (myristoyl transferase), EC 2.3.1.-
   KDO(2)-lipid IV(A) with laurate + Myristoyl-ACP (n-C14:0ACP) → acyl carrier protein + KDO(2)-lipid (A)  (cytosol)

7. heptosyltransferase I (LPS core synthesis), EC 2.4.1.-
   ADP-L-glycero-D-manno-heptose + KDO(2)-lipid (A) → ADP + H+ + heptosyl-kdo2-lipidA  (cytosol)

8. heptosyltransferase II (LPS core synthesis), EC 2.4.1.-
   ADP-L-glycero-D-manno-heptose + heptosyl-kdo2-lipidA → ADP + H+ + heptosyl-heptosyl-kdo2-lipidA  (cytosol)
   Genes: Brachyspira_aalborgi_PC390II__.RAST.CDS.540 or Brachyspira_aalborgi_PC390II__.RAST.CDS.1305 or Brachyspira_aalborgi_PC390II__.RAST.CDS.1643 or Brachyspira_aalborgi_PC390II__.RAST.CDS.2388

9. LPS heptose kinase I (LPS core synthesis), EC 2.7.1.166
   ATP + heptosyl-heptosyl-kdo2-lipidA → ADP + H+ + phospho-heptosyl-heptosyl-kdo2-lipidA  (cytosol)

10. heptosyltransferase III (LPS core synthesis), EC 2.4.1.-
   ADP-L-glycero-D-manno-heptose + phospho-heptosyl-heptosyl-kdo2-lipidA → ADP + H+ + heptosyl-phospho-heptosyl-heptosyl-kdo2-lipidA  (cytosol)

11. LPS heptose kinase II (LPS core synthesis), EC 2.7.1.167
   ATP + heptosyl-phospho-heptosyl-heptosyl-kdo2-lipidA → ADP + H+ + phospho-heptosyl-phospho-heptosyl-heptosyl-kdo2-lipidA  (cytosol)

12. 3-deoxy-D-manno-octulosonic acid transferase III (LPS core biosynthesis), EC 2.4.99.12
   CMP-3-deoxy-D-manno-octulosonate + phospho-heptosyl-phospho-heptosyl-heptosyl-kdo2-lipidA → CMP + H+ + kdo-phospho-heptosyl-phospho-heptosyl-heptosyl-kdo2-lipidA  (cytosol)

13. rhamnosyltransferase I (LPS core biosynthesis), EC 2.4.1.-
   dTDP-L-rhamnose + kdo-phospho-heptosyl-phospho-heptosyl-heptosyl-kdo2-lipidA → dTDP + H+ + inner core oligosaccharide lipid A (E coli)  (cytosol)

14. glucosyltransferase I (LPS core synthesis), EC 2.4.1.-
   inner core oligosaccharide lipid A (E coli) + UDPglucose → glucosyl-inner core oligosaccharide lipid A + H+ + UDP  (cytosol)

15. galactosyltransferase I (LPS core synthesis), EC 2.4.1.-
   glucosyl-inner core oligosaccharide lipid A + UDPglucose → galactosyl-glucosyl-inner core oligosaccharide lipid A + H+ + UDP  (cytosol)

16. glucosyltransferase II (LPS core synthesis), EC 2.4.1.-
   galactosyl-glucosyl-inner core oligosaccharide lipid A + UDPglucose → glucosyl-galactosyl-glucosyl-inner core oligosaccharide lipid A + H+ + UDP  (cytosol)

17. glucosyltransferase III (LPS core synthesis), EC 2.4.1.-
   glucosyl-galactosyl-glucosyl-inner core oligosaccharide lipid A + UDPglucose → glucosyl-glucosyl-galactosyl-glucosyl-inner core oligosaccharide lipid A + H+ + UDP  (cytosol)

18. heptosyltransferase IV (LPS core synthesis), EC 2.4.1.56
   ADP-L-glycero-D-manno-heptose + glucosyl-glucosyl-galactosyl-glucosyl-inner core oligosaccharide lipid A → ADP + core oligosaccharide lipid A + H+  (cytosol)

19. 3-deoxy-D-manno-octulosonic acid transferase, EC 2.4.99.12
   CMP-3-deoxy-D-manno-octulosonate + 2,3,23-Tetrakis(beta-hydroxymyristoyl)-D-glucosaminyl-1,6-beta-D-glucosamine 1,4-bisphosphate → CMP + H+ + KDO-lipid IV(A)  (cytosol)
   Genes: Brachyspira_aalborgi_PC390II__.RAST.CDS.1933

20. sedoheptulose 7-phosphate isomerase (reversible), EC 5.3.1.-
   Sedoheptulose 7-phosphate ⇌ D-Glycero-D-manno-heptose 7-phosphate  (cytosol)

21. D-glycero-D-manno-heptose 7-phosphate kinase, EC 2.7.1.167, 2.7.7.70
   ATP + D-Glycero-D-manno-heptose 7-phosphate → ADP + D-Glycero-D-manno-heptose 1,7-bisphosphate + H+  (cytosol)

22. D-glycero-D-manno-heptose 1,7-bisphosphate phosphatase, EC 3.1.3.82, 3.1.3.83
   D-Glycero-D-manno-heptose 1,7-bisphosphate + H2O → D-Glycero-D-manno-heptose 1-phosphate + phosphate  (cytosol)
   Genes: Brachyspira_aalborgi_PC390II__.RAST.CDS.1116

23. D-glycero-D-manno-hepose 1-phosphate adenyltransferase, EC 2.7.1.167, 2.7.7.70
   ATP + D-Glycero-D-manno-heptose 1-phosphate + H+ → ADP-D-glycero-D-manno-heptose + Diphosphate  (cytosol)

24. ADP-D-glycero-D-manno-heptose epimerase, EC 5.1.3.20
   ADP-D-glycero-D-manno-heptose → ADP-L-glycero-D-manno-heptose  (cytosol)
   Genes: Brachyspira_aalborgi_PC390II__.RAST.CDS.453

25. dTDP-4-dehydrorhamnose reductase, reversible, EC 1.1.1.133
   dTDP-4-dehydro-6-deoxy-L-mannose(2-) + H+ + NADPH ⇌ dTDP-L-rhamnose + NADP+  (cytosol)

26. UDP-3-O-acetylglucosamine deacetylase, EC 3.5.1.108
   H2O + UDP-3-O-(3-hydroxytetradecanoyl)-N-acetylglucosamine → Acetate + UDP-3-O-(3-hydroxytetradecanoyl)-D-glucosamine  (cytosol)
   Genes: Brachyspira_aalborgi_PC390II__.RAST.CDS.1876

27. UDP-3-O-(3-hydroxymyristoyl)glucosamine acyltransferase, EC 2.3.1.191
   (R)-3-Hydroxytetradecanoyl-[acyl-carrier protein] + UDP-3-O-(3-hydroxytetradecanoyl)-D-glucosamine → acyl carrier protein + H+ + UDP-2,3-bis(3-hydroxytetradecanoyl)glucosamine  (cytosol)
   Genes: Brachyspira_aalborgi_PC390II__.RAST.CDS.1922

28. Lipid A disaccaride synthase, EC 2.4.1.182
   2,3-Bis(3-hydroxytetradecanoyl)-beta-D-glucosaminyl 1-phosphate + UDP-2,3-bis(3-hydroxytetradecanoyl)glucosamine → H+ + Lipid A Disaccharide + UDP  (cytosol)
   Genes: Brachyspira_aalborgi_PC390II__.RAST.CDS.1267

29. Tetraacyldisaccharide 4kinase, EC 2.7.1.130
   ATP + Lipid A Disaccharide → ADP + H+ + 2,3,23-Tetrakis(beta-hydroxymyristoyl)-D-glucosaminyl-1,6-beta-D-glucosamine 1,4-bisphosphate  (cytosol)

30. UDP-sugar hydrolase, EC 3.6.1.45
   H2O + UDP-2,3-bis(3-hydroxytetradecanoyl)glucosamine → 2 H+ + 2,3-Bis(3-hydroxytetradecanoyl)-beta-D-glucosaminyl 1-phosphate + UMP  (cytosol)

Genes: Brachyspira_aalborgi_PC390II__.RAST.CDS.453, Brachyspira_aalborgi_PC390II__.RAST.CDS.1933, Brachyspira_aalborgi_PC390II__.RAST.CDS.2359, Brachyspira_aalborgi_PC390II__.RAST.CDS.1116, Brachyspira_aalborgi_PC390II__.RAST.CDS.540, Brachyspira_aalborgi_PC390II__.RAST.CDS.1305, Brachyspira_aalborgi_PC390II__.RAST.CDS.1643, Brachyspira_aalborgi_PC390II__.RAST.CDS.2388, Brachyspira_aalborgi_PC390II__.RAST.CDS.1063, Brachyspira_aalborgi_PC390II__.RAST.CDS.842, Brachyspira_aalborgi_PC390II__.RAST.CDS.1452, Brachyspira_aalborgi_PC390II__.RAST.CDS.1267, Brachyspira_aalborgi_PC390II__.RAST.CDS.1922, Brachyspira_aalborgi_PC390II__.RAST.CDS.1876

Subsystem: Lipopolysaccharide biosynthesis